Organism: Salimicrobium jeotgali. Proteins placed by automatic annotation (unreviewed entries).

Sub-pathway: 1-deoxy-D-xylulose 5-phosphate from D-glyceraldehyde 3-phosphate and pyruvate
Step 1 of 1: 1-deoxy-D-xylulose-5-phosphate synthase (EC 2.2.1.7). Genes: dxs (MJ3_05049, K2GDF7)
  D-glyceraldehyde 3-phosphate + pyruvate + H(+) = 1-deoxy-D-xylulose 5-phosphate + CO2 [RHEA:12605]

Pathway: 1-deoxy-D-xylulose 5-phosphate biosynthesis (metabolic intermediate biosynthesis) in Salimicrobium jeotgali.
